A KEGG organism pathway
Organism: Aeropyrum camini (Prokaryotes > Archaea > Thermoproteota > Aeropyrum)
The steps and any description are KEGG's general ones. This genome's genes are matched to them by orthology.
Only part of this genome's gene assignments is listed here.

Reaction sequence 1:
(1) GTP => (8S)-3',8-Cyclo-7,8-dihydroguanosine 5'-triphosphate. GTP + S-Adenosyl-L-methionine + Reduced acceptor <=> (8S)-3',8-Cyclo-7,8-dihydroguanosine 5'-triphosphate + 5'-Deoxyadenosine + L-Methionine + Acceptor (R09394, EC 4.1.99.22). Catalysed by GTP 3',8-cyclase: moaA (ACAM_0372).
(2) (8S)-3',8-Cyclo-7,8-dihydroguanosine 5'-triphosphate => Precursor Z. (8S)-3',8-Cyclo-7,8-dihydroguanosine 5'-triphosphate + H2O <=> Precursor Z + Diphosphate (R11372, EC 4.6.1.17). Catalysed by cyclic pyranopterin monophosphate synthase: moaC (ACAM_0853).
(3) Precursor Z => Molybdopterin. Precursor Z + 2 Thiocarboxy-[sulfur-carrier protein] <=> Molybdopterin + 2 Sulfur-carrier protein (R09395, EC 2.8.1.12). Catalysed by MoaE-MoaD fusion protein: ACAM_0463.
(4) Molybdopterin => Adenylated molybdopterin. ATP + Molybdopterin <=> Diphosphate + Adenylated molybdopterin (R09726, EC 2.7.7.75). Catalysed by molybdopterin adenylyltransferase: mogA (ACAM_0058).
(5) Adenylated molybdopterin => Molybdoenzyme molybdenum cofactor. Adenylated molybdopterin + Molybdate <=> Molybdoenzyme molybdenum cofactor + AMP + H2O (R09735, EC 2.10.1.1). Catalysed by molybdopterin molybdotransferase: moeA (ACAM_0137), moeA (ACAM_0329).

Further reactions:
6-(Hydroxymethyl)-7,8-dihydropterin => 6-Hydroxymethyl-7,8-dihydropterin diphosphate. ATP + 6-(Hydroxymethyl)-7,8-dihydropterin <=> AMP + 6-Hydroxymethyl-7,8-dihydropterin diphosphate (R03503, EC 2.7.6.3). Catalysed by 2-amino-4-hydroxy-6-hydroxymethyldihydropteridine diphosphokinase: ACAM_1456.
7-Carboxy-7-carbaguanine => 7-Cyano-7-carbaguanine. 2 ATP + Ammonia + 7-Carboxy-7-carbaguanine <=> 2 AMP + 2 Diphosphate + 7-Cyano-7-carbaguanine (R09978, EC 6.3.4.20). Catalysed by 7-cyano-7-deazaguanine synthase: ACAM_0926.
GTP => 7,8-Dihydroneopterin 2',3'-cyclic phosphate. GTP + H2O <=> 7,8-Dihydroneopterin 2',3'-cyclic phosphate + Formate + Diphosphate (R10348, EC 3.5.4.39). Catalysed by GTP cyclohydrolase IV: ACAM_1445.
Molybdoenzyme molybdenum cofactor => Cytidylyl molybdenum cofactor. Molybdoenzyme molybdenum cofactor + CTP <=> Cytidylyl molybdenum cofactor + Diphosphate (R11582, EC 2.7.7.76). Catalysed by molybdenum cofactor cytidylyltransferase: ACAM_1393.

This pathway is Folate biosynthesis - Aeropyrum camini.
KEGG pathway acj00790
Class: Metabolism > Metabolism of cofactors and vitamins

Modules complete in this genome:
Molybdenum cofactor biosynthesis, GTP => molybdenum cofactor (M00880)
